# Sulfur relay system - Rhizobium gallicum bv. gallicum
KEGG pathway rga04122
Organism: Rhizobium gallicum bv. gallicum (Prokaryotes > Bacteria > Alphaproteobacteria > Rhizobium)
Genes are placed on KEGG's reference pathway by orthology. The organism may not use every step.
Class: Genetic Information Processing > Folding, sorting and degradation

[Interactions and regulation (reference wiring, genes placed by orthology)]
  nifS-2/nifS-1 activates sseA.
  nifS-2/nifS-1 activates RGR602_CH03752 [tusA].
  RGR602_CH01363 [moaD] activates moaE.

[Genes]
  nifS-2 (RGR602_PB00255): cysteine desulfurase 2 [K04487; EC 2.8.1.7]
  nifS-1 (RGR602_CH02057): cysteine desulfurase 1 [K04487; EC 2.8.1.7]
  sseA (RGR602_CH01659): 3-mercaptopyruvate sulfurtransferase [K01011; EC 2.8.1.1, 2.8.1.2]
  RGR602_CH03752: sulfurtransferase TusA-like protein [K04085; EC 2.8.1.-]
  mnmA (RGR602_CH03343): tRNA-specific 2-thiouridylase MnmA [K00566; EC 2.8.1.13]
  moaE (RGR602_CH01362): molybdopterin synthase catalytic subunit [K03635; EC 2.8.1.12]
  moaA (RGR602_CH02165): molybdenum cofactor biosynthesis protein A [K03639; EC 4.1.99.22]
  RGR602_CH01363: molybdopterin synthase sulfur carrier subunit MoaD-like protein [K03636]
  moaC (RGR602_CH01972): molybdenum cofactor biosynthesis protein C [K03637; EC 4.6.1.17]
  moaB (RGR602_CH00933): molybdenum cofactor biosynthesis protein B [K03638; EC 2.7.7.75]
  thiS (RGR602_PC01290): thiamine-biosynthesis sulfur carrier protein ThiS [K03154]
